# Pseudoalteromonas mariniglutinosa ABH-484

Carbohydrate-active enzymes of this genome, by CAZy family (locus or protein name [GenBank protein]).
Taxonomy ID: 206042
Lineage: cellular organisms; Bacteria; Pseudomonadati; Pseudomonadota; Gammaproteobacteria; Alteromonadales; Pseudoalteromonadaceae; Pseudoalteromonas
Glycoside Hydrolases (GH) in 44 proteins; GlycosylTransferases (GT) in 28 proteins; Carbohydrate Esterases (CE) in 2 proteins; Auxiliary Activitys (AA) in 1 proteins; Carbohydrate-Binding Modules (CBM) in 17 proteins

GH1 (1): LG292_02980 [XKE98632.1]
GH3 (3): LG292_02990 [XKE98634.1]; LG292_17110 [XKF00085.1]; LG292_18010 [XKE99731.1]
GH8 (1): LG292_04335 (BcsZ) [XKE99533.1]
GH13 (6): LG292_16475 [XKF00156.1]; LG292_06405 [XKE99224.1]; LG292_16160 (GtfA) [XKE99907.1]; LG292_06420 [XKE99227.1]; LG292_06390 [XKE99221.1]; LG292_15040 [XKE97874.1]
GH15 (1): LG292_06415 [XKE99226.1]
GH16 (2): LG292_17115 [XKF00086.1]; LG292_16250 [XKE99923.1]
GH18+CBM5 (1): LG292_18330 [XKE99793.1]
GH20 (1): LG292_01095 [XKE98275.1]
GH23 (3): LG292_15760 [XKE98011.1]; LG292_02060 (MltF) [XKE98458.1]; LG292_12145 [XKE97347.1]
GH23+CBM50+CBM50 (1): LG292_15520 [XKE97967.1]
GH23+CBM50+CBM50+CBM50 (1): LG292_09565 [XKE96866.1]
GH37 (1): LG292_18885 [XKE99898.1]
GH43 (5): LG292_15290 [XKE97922.1]; LG292_15255 [XKE97915.1]; LG292_15270 [XKE97918.1]; LG292_15285 [XKE97921.1]; LG292_15250 [XKE97914.1]
GH43+CBM13+CBM13 (1): LG292_15315 [XKE97927.1]
GH73 (1): LG292_10980 (FlgJ) [XKE97130.1]
GH77 (1): LG292_16590 (MalQ) [XKE99986.1]
GH97 (1): LG292_14405 [XKE97757.1]
GH103 (1): LG292_16925 [XKF00051.1]
GH109 (1): LG292_01325 [XKE98320.1]
GH146 (1): LG292_15265 [XKE97917.1]
GH171 (1): LG292_03405 [XKE98708.1]
GH186 (1): LG292_12250 [XKE97368.1]
GHnc (2): LG292_08350 [XKE96655.1]; LG292_04550 [XKE98916.1]
GT1 (3): LG292_01265 [XKE98308.1]; LG292_01410 [XKE98334.1]; LG292_01270 [XKE98309.1]
GT2 (4): LG292_12255 (MdoH) [XKE97369.1]; LG292_01845 [XKE98417.1]; LG292_04345 (BcsA) [XKE98877.1]; LG292_01255 [XKE98306.1]
GT4 (3): LG292_08045 [XKE96597.1]; LG292_01240 [XKE98303.1]; LG292_08040 [XKE96596.1]
GT5 (1): LG292_16615 [XKE99991.1]
GT9 (2): LG292_01840 [XKE98416.1]; LG292_02115 [XKE98468.1]
GT19 (1): LG292_09860 (LpxB) [XKE96922.1]
GT26 (1): LG292_01225 [XKE98300.1]
GT28 (1): LG292_13165 (MurG) [XKE97534.1]
GT30 (1): LG292_02090 (WaaA) [XKE98463.1]
GT32 (1): LG292_01250 [XKE98305.1]
GT35 (1): LG292_16605 [XKE99989.1]
GT51 (2): LG292_01470 [XKE98346.1]; LG292_11920 (MrcB) [XKE97308.1]
GT81 (1): LG292_16470 [XKE99963.1]
GT84+GH189+GH94 (1): LG292_04795 [XKE98963.1]
GT119 (2): LG292_05020 (RodA) [XKE99000.1]; LG292_13170 (FtsW) [XKE97535.1]
GTnc (3): LG292_10885 (PseG) [XKE97111.1]; LG292_01260 [XKE98307.1]; LG292_16265 [XKE99926.1]
CE9 (1): LG292_05805 (NagA) [XKE99122.1]
CE11 (1): LG292_13135 (LpxC) [XKE97528.1]
AA10+CBM5+CBM5 (1): LG292_18325 [XKE99792.1]
CBM5+CBM5 (2): LG292_03800 [XKE98778.1]; LG292_03790 [XKE98776.1]
CBM5+GH18+CBM5 (1): LG292_18320 [XKE99791.1]
CBM13 (1): LG292_09765 (fragment) [XKE96905.1]
CBM13+GH43 (1): LG292_11390 [XKE97209.1]
CBM48+GH13 (2): LG292_16600 (GlgX) [XKE99988.1]; LG292_16595 (GlgB) [XKE99987.1]
CBM50 (3): LG292_15820 [XKE98023.1]; LG292_00760 [XKE98212.1]; LG292_12370 [XKE99598.1]
CBM73 (1): LG292_15110 [XKE97888.1]
CBMnc (1): LG292_00550 [XKE98172.1]